Pathway: RNA polymerase - Paraburkholderia xenovorans LB400
KEGG pathway bxb03020
Organism: Paraburkholderia xenovorans LB400 (Prokaryotes > Bacteria > Betaproteobacteria > Paraburkholderia)
Genes are placed on KEGG's reference pathway by orthology. The organism may not use every step.
Class: Genetic Information Processing > Transcription

[Genes]
- rpoB (DR64_2476): DNA-directed RNA polymerase, beta subunit [K03043; EC 2.7.7.6]
- rpoC (DR64_2477): DNA-directed RNA polymerase, beta' subunit [K03046; EC 2.7.7.6]
- rpoA (DR64_2510): DNA-directed RNA polymerase, alpha subunit [K03040; EC 2.7.7.6]
- rpoZ (DR64_3068): DNA-directed RNA polymerase, omega subunit [K03060; EC 2.7.7.6]
